Nitrogen metabolism - Paracoccidioides brasiliensis
KEGG pathway pbn00910
Organism: Paracoccidioides brasiliensis (Eukaryotes > Fungi > Ascomycetes > Eurotiomycetes)
Derived from the reference map by orthology, which does not show that the pathway is active here.
Class: Metabolism > Energy metabolism

The biological process of the nitrogen cycle is a complex interplay among different microorganisms catalyzing different reactions, where nitrogen is found in various oxidation states ranging from +5 in nitrate to -3 in ammonia. The core nitrogen cycle involves four reduction pathways and two oxidation pathways. Nitrogen fixation is the process of reducing atmospheric molecular nitrogen to ammonia, a biologically useful reduced form incorporated into amino acids and other vital compounds. The ability of fixing atmospheric nitrogen by the nitrogenase enzyme complex is present in restricted prokaryotes (diazotrophs). The other reduction pathways are assimilatory nitrate reduction and dissimilatory nitrate reduction both for conversion to ammonia, and denitrification. Denitrification is a respiration in which nitrate or nitrite is reduced as a terminal electron acceptor under low oxygen or anoxic conditions, producing gaseous nitrogen compounds (N2, NO and N2O) to the atmosphere. The two oxidation pathways are nitrification and anaerobic ammonium oxidation (anammox). Nitrification is the oxidation of ammonia (NH3) with oxygen into nitrite followed by the oxidation of nitrite into nitrate. The first step is performed by ammonia-oxidizing microorganisms (e.g., Nitrosomonas and Nitrosococcus) and the second step by nitrite-oxidizing microorganisms (e.g., Nitrobacter). Anammox is a biochemical process of oxidizing ammonium (NH4+) into dinitrogen gas (N2) using nitrite as an electron acceptor. It occurs in the anammoxosome, a membrane bound compartment inside the cytoplasm, of anammox bacteria (e.g., Planctomycetes).

Assimilatory nitrate reduction, nitrate => ammonia (module M00531, partly present)
1) Nitrate => Nitrite. Nitrite + NAD+ + H2O <=> Nitrate + NADH + H+ (R00794, EC 1.7.1.1, 1.7.1.2). Catalysed by nitrate reductase (NAD(P)H): PADG_02807, PADG_03269. Alternatively: Nitrite + NADP+ + H2O <=> Nitrate + NADPH + H+ (R00796, EC 1.7.1.2, 1.7.1.3). Catalysed by nitrate reductase (NAD(P)H): PADG_02807, PADG_03269.
2) Nitrite => Ammonia. Reaction R00790 or R00787 or R00789. No gene is listed for this step.

Further reactions
* Ammonia => L-Glutamine. ATP + L-Glutamate + Ammonia <=> ADP + Orthophosphate + L-Glutamine (R00253, EC 6.3.1.2). Catalysed by glutamine synthetase: PADG_04686, PADG_01536.
* L-Glutamate <=> Ammonia. L-Glutamate + NAD+ + H2O <=> 2-Oxoglutarate + Ammonia + NADH + H+ (R00243, EC 1.4.1.2). Catalysed by glutamate dehydrogenase: PADG_03825.
* L-Glutamate <=> Ammonia. L-Glutamate + NADP+ + H2O <=> 2-Oxoglutarate + Ammonia + NADPH + H+ (R00248, EC 1.4.1.4). Catalysed by glutamate dehydrogenase (NADP+): PADG_04516.
* L-Glutamine => L-Glutamate. 2 L-Glutamate + NAD+ <=> L-Glutamine + 2-Oxoglutarate + NADH + H+ (R00093, EC 1.4.1.14). Catalysed by glutamate synthase (NADH): PADG_02101.
* CO2 => HCO3-. HCO3- + H+ <=> CO2 + H2O (R10092, EC 4.2.1.1). Catalysed by carbonic anhydrase: PADG_07674, PADG_01697, PADG_00315.
* HCO3- + Cyanate => Carbamate. Cyanate + H+ + HCO3- <=> CO2 + Carbamate (R03546, EC 4.2.1.104). Catalysed by cyanate lyase: PADG_01061.
* Nitric oxide => Nitrous oxide. 2 Nitric oxide + NADH + H+ <=> Nitrous oxide + NAD+ + H2O (R02492, EC 1.7.1.14). Catalysed by fungal nitric oxide reductase: PADG_05660.
* Nitric oxide => Nitrous oxide. 2 Nitric oxide + NADPH + H+ <=> Nitrous oxide + NADP+ + H2O (R09446, EC 1.7.1.14). Catalysed by fungal nitric oxide reductase: PADG_05660.
* Nitric oxide => Nitrous oxide. Nitric oxide + Azide <=> Nitrous oxide + Nitrogen (R09808, EC 1.7.1.14). Catalysed by fungal nitric oxide reductase: PADG_05660.
* Nitric oxide => Nitrous oxide. Nitric oxide + Ammonia <=> Nitrous oxide + H2O (R09809, EC 1.7.1.14). Catalysed by fungal nitric oxide reductase: PADG_05660.
* 2-Nitropropane => Nitrite. Ethylnitronate + Oxygen + Reduced FMN <=> Acetaldehyde + Nitrite + FMN + H2O (R00025, EC 1.13.12.16). Catalysed by nitronate monooxygenase: PADG_01150.
* Formamide => Ammonia + Formate. Formamide + H2O <=> Formate + Ammonia (R00524, EC 3.5.1.49). Catalysed by formamidase: PADG_06490.
* Nitrile => Ammonia. Nitrile + 2 H2O <=> Carboxylate + Ammonia (R00540, EC 3.5.5.1). Catalysed by nitrilase: PADG_04797.

Other genes on the map
* PADG_02809: uncharacterized protein [K02575]
